Hexose metabolism in Mucilaginibacter robiniae

Class: Carbohydrate metabolism. Proteins placed by automatic annotation (unreviewed entries).

Member: aldose 1-epimerase (EC 5.1.3.3). Genes: HH214_16920 (A0A7L5E2B5)
  alpha-D-glucose = beta-D-glucose [RHEA:10264]
